MapMan bin: Protein homeostasis > ubiquitin-proteasome system > ubiquitin-fold protein conjugation > UFM conjugation > E1 UFM-ubiquitin-activating enzyme *(UBA5)
Species: Solanum tuberosum
Database: MapMan bin assignment (Mercator4 v7, UniTato)
Identifier: 19.2.2.6.2
Parent bin: Protein homeostasis > ubiquitin-proteasome system > ubiquitin-fold protein conjugation > UFM conjugation

Genes assigned to this bin (1):
- Soltu.DM.03G024720
